L-phenylalanine biosynthesis in Gracilibacillus halophilus YIM-C55.5

Class: Amino-acid biosynthesis. Proteins placed by automatic annotation (unreviewed entries).

Sub-pathway: phenylpyruvate from prephenate
Step 1 of 1: prephenate dehydratase (EC 4.2.1.51). Genes: pheA (J416_02886, N4WUE1)
  prephenate + H(+) = 3-phenylpyruvate + CO2 + H2O [RHEA:21648]
